Organism: Spirodela polyrhiza
Source: SpirodelaCyc enzyme list, placed on PMN pathways by enzyme name (computationally predicted pathway/genome database)

Reactions in order:
1. 2 ATP + L-glutamine + hydrogen carbonate + H2O => L-glutamate + carbamoyl phosphate + 2 ADP + phosphate + 2 H+ (EC 6.3.5.5)
   enzyme: carbamoyl phosphate synthetase, encoded by SPIPO8G0040100, SPIPO9G0051900
2. L-aspartate + carbamoyl phosphate => H+ + N-carbamoyl-L-aspartate + phosphate (EC 2.1.3.2)
   enzyme: aspartate carbamoyltransferase, encoded by SPIPO1G0088200
3. H+ + N-carbamoyl-L-aspartate => (S)-dihydroorotate + H2O (EC 3.5.2.3)
   enzyme: dihydroorotase, encoded by SPIPO18G0017600
4. an electron-transfer quinone + (S)-dihydroorotate [in] => an electron-transfer quinol + orotate [in] (EC 1.3.5.2; location: inner membrane (sensu Gram-negative Bacteria))
   enzyme: dihydroorotate dehydrogenase, encoded by SPIPO1G0043900
5. 5-phospho-α-D-ribose 1-diphosphate + orotate => orotidine 5'-phosphate + diphosphate (EC 2.4.2.10)
   enzyme: orotate phosphoribosyltransferase, encoded by SPIPO22G0004800
6. orotidine 5'-phosphate + H+ => UMP + CO2 (EC 4.1.1.23)
   enzyme: orotidine-5'-phosphate decarboxylase, encoded by SPIPO22G0004800

Genes (6): SPIPO8G0040100, SPIPO9G0051900, SPIPO1G0088200, SPIPO18G0017600, SPIPO1G0043900, SPIPO22G0004800

This is the pathway UMP biosynthesis I

Identifier: PWY-5686
Synonyms: uridine-5'-phosphate biosynthesis I; de novo biosynthesis of uridine-5'-phosphate I; de novo biosynthesis of uridine-5'-monophosphate I
Pathway class: UMP Biosynthesis
Part of: superpathway of pyrimidine deoxyribonucleotides de novo biosynthesis; superpathway of pyrimidine ribonucleotides de novo biosynthesis
Linked pathways: UMP -> UTP and CTP de novo biosynthesis; L-aspartate -> L-aspartate biosynthesis; L-glutamine -> L-glutamine biosynthesis I
Evidence in the reference record: experimental

Summary (from the reference record of this pathway):
General background: Besides purines (see superpathway of purine nucleotides de novo biosynthesis I) pyrimidines represent the other class of nucleotides found in all living organisms. Pyrimidines belong to the most important cellular components involved in growth, development and reproduction of plants as well as a large number of essential metabolic progressions such as interconversions from sugar to polysaccharides to glycoproteins and phospholipids [PMID 12369616] [PMID 14977572] [PMID 16024685] [PMID 16669783]. The de novo biosynthesis of pyrimidine nucleotide (this pathway) appears to be one of the most ancient biochemical pathways as it is evolutionary conserved in all species. Although the enzymatic steps in this pathway are conserved throughout all living beings some differences in the enzymes are perceptible between plants and other organisms. While in plants the first three steps are catalyzed by three different proteins such as in bacteria mammals proceed via one multifunctional protein, i.e. CAD (Carbamoylphosphate/synthase-Aspartate/transcarbamoylase-Dihydroorotase) [PMID 8619816]. But then, the last two steps of the pathway are carried out by a bi-functional enzyme in plants and mammals (UMP synthetase) [PMID 2876681] [PMID 9490773] whereas bacteria express two separate proteins for that purpose. Insofar, the plant pathway in terms of enzymes resembles a chimera between prokaryotes and other eukaryotic organisms. All the enzymatic steps but one takes place in the chloroplast [PMID 16664505]. The one exception is the reaction catalyzed by dihydroorotate dehydrogenase, forming orotate (OA) from dihydroorotate (DHO) that has been found to occur in the mitochondria. Therefore the de novo pyrimidine biosynthesis pathway is distributed between two different subcellular locations implying the involvement of transporters. These transporters have to organize the transport of DHO into and OR out of the mitochondria to provide the UMP synthase with the substrate for the final reaction that forms UMP. So far, none of those transporters have been identified yet but recent research concerning a large family of nucleoside transporters in Arabidopsis thaliana indicate that some of them may be functional complementary to transporters involved in yeast pyrimidine metabolism such as the yeast uracil permease [PMID 12810710]. About the pathway: The de novo pyrimidine nucleotide biosynthetic pathway comprises of six enzymatic steps converting carbamoyl phosphate (CP), aspartate and 5-phosphoribosyl-1-pyrophosphate (PRPP) to the first pyrimidin, i.e. uridine-5'-monophosphate (UMP). The first enzyme, carbamoylphosphate synthase (CPSase) forms carbamoyl-phosphate which is not only an intermediate of pyrimidine synthesis but also a precursor for arginine biosynthesis I (via L-ornithine). The CPAse in plants consists of two subunits which are encoded by different genes. The small subunit (CarA - At3g27740) of CPAse exhibits glutamine amidotransferase activity (EC 6.3.5.5) whereas the large subunit (CarB - At1g29900) catalyzes the CPAse reaction (see ammonium + CO2 + 2 ATP + H2O → carbamoyl-phosphate + 2 ADP + phosphate + 3 H+) and is discussed as having regulatory properties. However, the enzyme has not yet been isolated and functionally characterized in Arabidosis. The next step catalyzed by aspartate transcarbamoylase (ATCase) condensates CP with aspartate and forms carbamoylaspartate (CA) [PMID 8041358] which is cyclizised in the following reaction top form the pyrimidine ring in dihydroorotate. The cDNA of Arabidopsis thaliana encoding for the corresponding enzyme, i.e. dihydroorotase has been isolated but remains to be characterized. The dihydroorotic dehydrogenase, the enzyme oxidizing dihydroorotate to yield orotate has been identified in Arabidopsis by functional complementation of auxotrophic yeast mutants [PMID 1303803] and its purified form shown to be structurally and biochemically different from the corresponding animal enzyme [PMID 12372626]. The final two steps, the condensation of orotate with PRPP forming orotidine 5'-monophosphate (OMP) followed by the decarboylation or OMP to finally form UMP is carried out by the bi-functional UMP synthase. The gene encoding this enzyme merges orotate phosphoribosyltransferase activity (5'-domain) and orotidylate decarboxylase acitivity (3'-domain) which has been shown by functional complementation in yeast mutants deficient in either one of those activities [PMID 8041358]. This step is considered as the rate-limiting step of the overall de novo biosynthesis of pyrimidine nucleotides [PMID 9490773].
